Organism: Helicobacter pylori 26695, genome GCF_000307795.1 (Campylobacterota); 10 of 10 orthologous groups of one pathway present.

- PyrB, Asparta (COG0540; Hte carbamoyltransferase, catalytic subunit): C694_RS05575 (WP_001124546.1, 307 aa)
- PyrC, Dihydroorotase (COG0418; EC 3.5.2.3): C694_RS03000 (WP_000406682.1, 339 aa)
  (S)-dihydroorotate + H2O = N-carbamoyl-L-aspartate + H(+)
- AllB, Dihydroorotase (COG0044; EC 3.5.2.3): C694_RS01365 (WP_000924910.1, 378 aa)
  (S)-dihydroorotate + H2O = N-carbamoyl-L-aspartate + H(+)
- PyrD, Dihydroorotate dehydrogenase (COG0167; EC 1.3.5.2): C694_RS05210 (WP_000967190.1, 351 aa)
  (S)-dihydroorotate + a quinone = orotate + a quinol
- PyrE, Orotate phosphoribosyltransferase (COG0461; EC 2.4.2.10): C694_RS06490 (WP_000351558.1, 201 aa)
  orotidine 5'-phosphate + diphosphate = orotate + 5-phospho-alpha-D-ribose 1-diphosphate
- PyrF, Orotidine-5'-phosphate decarboxylase (COG0284; EC 4.1.1.23): C694_RS00025 (WP_001175296.1, 227 aa)
  orotidine 5'-phosphate + H(+) = UMP + CO2
- Adk, Adenylate kinase (COG0563; EC 2.7.4.3): C694_RS03185 (WP_000811238.1, 191 aa)
  AMP + ATP = 2 ADP
- PyrH, Uridylate kinase (COG0528; EC 2.7.4.22): C694_RS03955 (WP_001148056.1, 240 aa)
  UMP + ATP = UDP + ADP
- Ndk, Nucleoside diphosphate kinase (COG0105; EC 2.7.4.6): C694_RS01020 (WP_000813744.1, 137 aa)
  (1) a ribonucleoside 5'-diphosphate + ATP = a ribonucleoside 5'-triphosphate + ADP. (2) a 2'-deoxyribonucleoside 5'-diphosphate + ATP = a 2'-deoxyribonucleoside 5'-triphosphate + ADP
- PyrG, CTP synthase (UTP-ammonia lyase) (COG0504; EC 6.3.4.2): C694_RS01790 (WP_000373222.1, 538 aa)
  UTP + L-glutamine + ATP + H2O = CTP + L-glutamate + ADP + phosphate + 2 H(+)

Pathway or system: Pyrimidine biosynthesis.
